Coenzyme metabolism > tetrapyrrol biosynthesis > 5-aminolevulinic acid formation > glutamyl-tRNA reductase
Setaria italica, MapMan bin assignment (PLAZA 5.0)

Identifier: 7.12.1.2
Parent bin: Coenzyme metabolism > tetrapyrrol biosynthesis > 5-aminolevulinic acid formation

Genes assigned to this bin (1):
- Seita.9G201900
